# DNA damage response > homologous recombination repair (HR) > BRCC DNA-damage response complex > component BRCC36

Organism: Capsicum annuum
Source: MapMan bin assignment (PLAZA 5.0)

Genes assigned to this bin (1):
- CAN.G395.46

Identifier: 14.3.2.2
Parent bin: DNA damage response > homologous recombination repair (HR) > BRCC DNA-damage response complex
